Solute transport > channels > VIC superfamily
Carica papaya, MapMan bin assignment (PLAZA 5.0)

Identifier: 24.3.2
Parent bin: Solute transport > channels
Child terms with annotated genes: Solute transport > channels > VIC superfamily > voltage-gated calcium cation channel (TPC) (1); Solute transport > channels > VIC superfamily > voltage-gated potassium cation channel (AKT/SKOR/GORK) (6); Solute transport > channels > VIC superfamily > voltage-gated potassium cation channel (TPK/KCO) (6); Solute transport > channels > VIC superfamily > cyclic nucleotide-gated cation channel (CNGC) (13); Solute transport > channels > VIC superfamily > cation channel (DMI1) (3)

Solute transport > channels > VIC superfamily > voltage-gated calcium cation channel (TPC) (1):
- Cpa.g.sc848.1

Solute transport > channels > VIC superfamily > voltage-gated potassium cation channel (AKT/SKOR/GORK) (6):
- Cpa.g.sc116.82
- Cpa.g.sc205.30
- Cpa.g.sc3.357
- Cpa.g.sc30.2
- Cpa.g.sc334.1
- Cpa.g.sc91.38

Solute transport > channels > VIC superfamily > voltage-gated potassium cation channel (TPK/KCO) (6):
Cpa.g.c35467.1, Cpa.g.sc12.158, Cpa.g.sc12.161, Cpa.g.sc17.125, Cpa.g.sc50.95, Cpa.g.sc57.6

Solute transport > channels > VIC superfamily > cyclic nucleotide-gated cation channel (CNGC) (13):
- Cpa.g.c35659
- Cpa.g.sc12.38
- Cpa.g.sc124.35
- Cpa.g.sc14.141
- Cpa.g.sc14.142
- Cpa.g.sc140.41
- Cpa.g.sc23.37
- Cpa.g.sc3.60
- Cpa.g.sc46.159
- Cpa.g.sc65.6
- Cpa.g.sc75.8
- Cpa.g.sc92.107
- Cpa.g.sc96.1

Solute transport > channels > VIC superfamily > cation channel (DMI1) (3):
Cpa.g.sc58.22, Cpa.g.sc9.383, Cpa.g.sc113.52
